One subsystem of 2804917.10 (emmamglass/ProbioticsAndWomensHealth), a genome-scale metabolic model of Corynebacterium pseudokroppenstedtii: 76 reactions and 87 genes.
The model file names no subsystems; reactions are grouped by the subsystem or pathway that their identifiers have in BiGG, VMH, KEGG or MetaCyc, so a group may be only a fragment of its pathway.
The model names genes by KEGG entries, such as scya:EJ357_42125. These are probably homologs, not this organism's own genes.

1. 5'-Nucleotidase, EC 3.1.3.5
   AMP + H2O → Adenosine + Phosphate  (cytosol)
   Genes: scya:EJ357_42125 or bana:BARAN1_0251 or bln:Blon_2163

2. N-Ribosyladenine Ribohydrolase, EC 3.2.2.1, 3.2.2.7
   H2O + Adenosine ⇌ Adenine + beta-D-Ribofuranose  (cytosol)
   Genes: ckp:ckrop_1727

3. ADENPRIBOSYLTRAN-RXN, EC 2.4.2.7, 2.4.2.8
   PRPP + Adenine → PPi + AMP + H+  (cytosol)
   Genes: syf:Synpcc7942_2454 or ckp:ckrop_1652 or ckp:ckrop_1024

4. Purine Nucleoside Phosphorylase, EC 2.4.2.1
   Phosphate + Adenosine ⇌ Adenine + Ribose 1-phosphate  (cytosol)
   Genes: ckp:ckrop_0402

5. Deoxyadenosine:orthophosphate ribosyltransferase, EC 2.4.2.1
   Adenine + deoxyribose-1-phosphate → Phosphate + Deoxyadenosine  (cytosol)
   Genes: ckp:ckrop_0402

6. Deoxyadenosine Aminohydrolase, EC 3.5.4.4
   H2O + H+ + Deoxyadenosine ⇌ Deoxyinosine + NH3  (cytosol)
   Genes: ckp:ckrop_1555

7. Inosine:Phosphate Alpha-D-Ribosyltransferase, EC 2.4.2.1, 2.4.2.15
   HYXN + Ribose 1-phosphate → Phosphate + Inosine  (cytosol)
   Genes: ckp:ckrop_0402

8. 5'-AMP nucleotidase, EC 3.1.3.5, 3.1.3.99
   IMP + H2O ⇌ Inosine + Phosphate  (cytosol)
   Genes: scya:EJ357_42125 or bana:BARAN1_0251 or bln:Blon_2163

9. Inosinase, EC 3.2.2.1, 3.2.2.2
   H2O + Inosine ⇌ HYXN + beta-D-Ribofuranose  (cytosol)
   Genes: ckp:ckrop_1727

10. Hypoxanthine Phosphoribosyltransferase, EC 2.4.2.8
   PRPP + HYXN → PPi + H+ + IMP  (cytosol)
   Genes: ckp:ckrop_1652

11. IMP dehydrogenase, EC 1.1.1.205
   H2O + NAD + IMP ⇌ NADH + H+ + XMP  (cytosol)
   Genes: ckp:ckrop_0196 or ckp:ckrop_0323 or ckp:ckrop_0322

12. Xanthosine 5'-Phosphate Phosphohydrolase, EC 3.1.3.5
   XMP + H2O → Xanthosine + Phosphate  (cytosol)
   Genes: scya:EJ357_42125 or bana:BARAN1_0251 or bln:Blon_2163

13. RXN0-363, EC 3.2.2.1, 3.2.2.8
   H2O + Xanthosine ⇌ D-Ribose + XAN  (cytosol)
   Genes: ckp:ckrop_1727

14. Xmp:Pyrophosphate Phosphoribosyltransferase, EC 2.4.2.22, 2.4.2.8
   PRPP + XAN → PPi + H+ + XMP  (cytosol)
   Genes: nsa:Nitsa_1701 or ckp:ckrop_1652

15. Gmp Synthetase, EC 6.3.4.1, 6.3.5.2
   ATP + NH3 + XMP → PPi + AMP + 3 H+ + GMP  (cytosol)
   Genes: ckp:ckrop_0324 or ckp:ckrop_1395 or ckp:ckrop_0942

16. 5'-AMP nucleotidase, EC 3.1.3.5
   GMP + H2O ⇌ Guanosine + Phosphate  (cytosol)
   Genes: scya:EJ357_42125 or bana:BARAN1_0251 or bln:Blon_2163

17. Guanosine ribohydrolase, EC 3.2.2.1
   H2O + Guanosine ⇌ Guanine + beta-D-Ribofuranose  (cytosol)
   Genes: ckp:ckrop_1727

18. Diphosphate 5-Phospho-Alpha-D-Ribosyltransferase, EC 2.4.2.22, 2.4.2.7, 2.4.2.8
   PRPP + Guanine → PPi + H+ + GMP  (cytosol)
   Genes: syf:Synpcc7942_2454 or nsa:Nitsa_1701 or ckp:ckrop_1652 or ckp:ckrop_1024

19. Guanylate Kinase, EC 2.7.4.8
   ATP + H+ + GMP ⇌ ADP + GDP  (cytosol)
   Genes: pvn:A7sIIA15_03470 or ckp:ckrop_0987

20. Guanine Deaminase, EC 3.5.4.3
   H2O + H+ + Guanine → NH3 + XAN  (cytosol)
   Genes: rru:Rru_A0650

21. Xanthosine:Orthophosphate Ribosyltransferase, EC 2.4.2.-, 2.4.2.1
   XAN + Ribose 1-phosphate → Phosphate + Xanthosine  (cytosol)
   Genes: ckp:ckrop_0402

22. Deoxyguanosine:orthophosphate ribosyltransferase, EC 2.4.2.1, 2.4.2.4
   Guanine + deoxyribose-1-phosphate → Phosphate + Deoxyguanosine  (cytosol)
   Genes: ckp:ckrop_0402

23. dGTP triphosphohydrolase, EC 3.1.5.1
   dGTP + H2O ⇌ Deoxyguanosine + H+ + Triphosphate  (cytosol)
   Genes: ckp:ckrop_0662

24. Purine Nucleoside Phosphorylase, EC 2.4.2.1, 2.4.2.15
   Guanine + Ribose 1-phosphate → Phosphate + Guanosine  (cytosol)
   Genes: ckp:ckrop_0402

25. GMP synthase, EC 6.3.5.2
   H2O + ATP + L-Glutamine + XMP → PPi + AMP + L-Glutamate + 3 H+ + GMP  (cytosol)
   Genes: ckp:ckrop_0324 or ckp:ckrop_1395 or ckp:ckrop_0942

26. ADENYLOSUCCINATE-SYNTHASE-RXN, EC 6.3.4.4
   GTP + L-Aspartate + IMP → Phosphate + GDP + 2 H+ + Adenylosuccinate  (cytosol)
   Genes: ckp:ckrop_1734

27. 6-N-(1,2-dicarboxyethyl)AMP AMP-lyase, EC 4.3.2.2
   Adenylosuccinate ⇌ AMP + Fumarate  (cytosol)
   Genes: ckp:ckrop_0367

28. 6-N-(1,2-Dicarboxyethyl)Amp Amp-Lyase, EC 4.3.2.2
   SAICAR ⇌ Fumarate + AICAR  (cytosol)
   Genes: ckp:ckrop_0367

29. 10-Formyltetrahydrofolate:5'-phosphoribosyl-5-amino-4-, EC 2.1.2.3
   10-Formyltetrahydrofolate + AICAR ⇌ FAICAR + Tetrahydrofolate  (cytosol)
   Genes: ckp:ckrop_0475

30. Phosphoribosylglycinamide Formyltransferase, EC 2.1.2.2
   10-Formyltetrahydrofolate + GAR ⇌ H+ + Tetrahydrofolate + N-Formyl-GAR  (cytosol)
   Genes: ckp:ckrop_1721 or ckp:ckrop_0474

31. Phosphoribosylformylglycinamidine Synthase, EC 6.3.5.3
   H2O + ATP + L-Glutamine + N-Formyl-GAR → ADP + Phosphate + L-Glutamate + H+ + 5'-Phosphoribosylformylglycinamidine  (cytosol)
   Genes: opr:Ocepr_0685

32. Phosphoribosylformylglycinamidine Cyclo-Ligase, EC 6.3.3.1
   5'-Phosphoribosylformylglycinamidine + ATP ⇌ AIR + ADP + Phosphate + H+  (cytosol)
   Genes: ckp:ckrop_0385 or kbs:EPA93_31380

33. 5-Amino-1-(5-Phospho-D-Ribosyl)Imidazole:Carbon-Dioxide Ligase (Adp-Forming), EC 6.3.4.18
   ATP + H2CO3 + AIR → 5-phosphoribosyl-5-carboxyaminoimidazole + ADP + Phosphate + 2 H+  (cytosol)
   Genes: ckp:ckrop_1526

34. IMP 1,2-hydrolase (decyclizing), EC 2.1.2.3, 3.5.4.10
   FAICAR → H2O + IMP  (cytosol)
   Genes: ckp:ckrop_0475

35. Deoxyinosine:orthophosphate ribosyltransferase, EC 2.4.2.1, 2.4.2.4
   HYXN + deoxyribose-1-phosphate → Phosphate + Deoxyinosine  (cytosol)
   Genes: ckp:ckrop_0402

36. Adenosine Deaminase, EC 3.5.4.4
   H2O + H+ + Adenosine ⇌ NH3 + Inosine  (cytosol)
   Genes: ckp:ckrop_1555

37. 2'-Deoxyadenosine 5'-monophosphate phosphohydrolase, EC 3.1.3.5
   dAMP + H2O → Deoxyadenosine + Phosphate  (cytosol)
   Genes: scya:EJ357_42125 or bana:BARAN1_0251 or bln:Blon_2163

38. APS:ATP adenylyltransferase, EC 2.7.7.53
   APS + ATP → Sulfate + AppppA + H+  (cytosol)
   Genes: ckp:ckrop_1039 or aym:YM304_19730 or apb:SAR116_1362

39. P1,P4-Bis(5'-Adenosyl)-Tetraphosphate Adenylohydrolase, EC 3.6.1.17, 3.6.1.61
   H2O + AppppA ⇌ ATP + AMP + H+  (cytosol)
   Genes: tth:TT_C1859 or capr:EQM14_14620

40. ADP:ATP adenylyltransferase, EC 2.7.7.53
   ATP + ADP → Phosphate + H+ + AppppA  (cytosol)
   Genes: ckp:ckrop_1039 or aym:YM304_19730 or apb:SAR116_1362

41. 3.6.4.9-RXN, EC 3.6.1.15, 3.6.1.3, 3.6.1.5
   H2O + ATP → ADP + Phosphate + H+  (cytosol)
   Genes: cdz:CD31A_0053 or msv:Mesil_0133 or agm:DCE93_05235 or psl:Psta_3528 or ere:EUBREC_0615 or lfi:LFML04_0368 or cdi:DIP0061 or aaxa:NCTC10138_00241 or ckp:ckrop_2048

42. Gtp Diphosphokinase, EC 2.7.6.5
   ATP + GTP ⇌ AMP + 2 H+ + Guanosine 5'-triphosphate,3'-diphosphate  (cytosol)
   Genes: are:AL755_19490 or ckp:ckrop_1023 or cmin:NCTC10288_01940 or cmv:CMUST_01740

43. Guanosine-5'-Triphosphate,3'-Diphosphate Pyrophosphatase, EC 3.6.1.11, 3.6.1.40
   Guanosine 5'-triphosphate,3'-diphosphate + H2O → Guanosine 3',5'-bis(diphosphate) + Phosphate + H+  (cytosol)
   Genes: ckp:ckrop_1919 or ckp:ckrop_0553

44. Guanosine-3',5'-bis(diphosphate) 3'-pyrophosphohydrolase, EC 3.1.7.2
   H2O + Guanosine 3',5'-bis(diphosphate) → PPi + GDP  (cytosol)
   Genes: ckp:ckrop_1023

45. Sulfate Adenylyltransferase, EC 2.7.7.4
   PPi + APS → ATP + Sulfate  (cytosol)
   Genes: ndk:I601_1780 or alus:STSP2_00020 or pcay:FRD00_13355 or azz:DEW08_13305 or bbt:BBta_6984 or ckp:ckrop_1690 or ckp:ckrop_1691 or xau:Xaut_1400 or star:G3545_22785

46. Adenylylsulfate Kinase, EC 2.7.1.25
   ATP + APS ⇌ 3-phosphoadenylylsulfate + ADP + H+  (cytosol)
   Genes: alus:STSP2_00020 or pcay:FRD00_13355 or azz:DEW08_13305 or bbt:BBta_6984 or xau:Xaut_1400 or star:G3545_22785

47. Adenylate Cyclase, Nucleus, EC 4.6.1.1
   ATP → cAMP + PPi + H+  (cytosol)
   Genes: msl:Msil_1887 or aba:Acid345_2395 or lfs:HFV01_24045 or fre:Franean1_6440 or ckp:ckrop_1977 or lep:Lepto7376_3510 or arp:NIES39_E02730 or ter:Tery_3412

48. Guanylate Cyclase, Nucleus, EC 4.6.1.1, 4.6.1.2
   GTP → cGMP + PPi + H+  (cytosol)
   Genes: msl:Msil_1887 or aba:Acid345_2395 or lfs:HFV01_24045 or fre:Franean1_6440 or ckp:ckrop_1977 or lep:Lepto7376_3510 or arp:NIES39_E02730 or ter:Tery_3412

49. 2'-Deoxyguanosine 5'-diphosphate:oxidized-thioredoxin, EC 1.17.4.1
   GDP + trdrd ⇌ dGDP + H2O + trdox  (cytosol)
   Genes: mkr:MKOR_38700 or pal:PA0056 or ckp:ckrop_1411 or pzi:CWO85_01355 or oat:OAN307_c37770 or ckp:ckrop_1409 or ckp:ckrop_0016

50. Dgmp Phosphotransferase, EC 2.7.4.12, 2.7.4.8
   ATP + H+ + dGMP ⇌ ADP + dGDP  (cytosol)
   Genes: pvn:A7sIIA15_03470 or ckp:ckrop_0987

51. dATP:pyruvate O2-phosphotransferase, EC 2.7.1.40
   Phosphoenolpyruvate + H+ + dGDP ⇌ Pyruvate + dGTP  (cytosol)
   Genes: ckp:ckrop_0112 or ckp:ckrop_0799

52. GTP:pyruvate 2-O-phosphotransferase, EC 2.7.1.40
   GDP + Phosphoenolpyruvate + H+ ⇌ Pyruvate + GTP  (cytosol)
   Genes: ckp:ckrop_0112 or ckp:ckrop_0799

53. dATP:pyruvate 2-O-phosphotransferase, EC 2.7.1.40
   Phosphoenolpyruvate + H+ + dADP ⇌ dATP + Pyruvate  (cytosol)
   Genes: ckp:ckrop_0112 or ckp:ckrop_0799

54. Dadp Phosphotransferase, EC 2.7.4.6
   ATP + dADP ⇌ ADP + dATP  (cytosol)
   Genes: ckp:ckrop_1362

55. 2'-Deoxyguanosine 5'-triphosphate diphosphohydrolase, EC 3.6.1.-, 3.6.1.19
   H2O + dGTP → PPi + 2 H+ + dGMP  (cytosol)
   Genes: cst:CLOST_0588 or cgy:CGLY_05115 or ckp:ckrop_1399

56. 2'-Deoxyguanosine 5'-monophosphate phosphohydrolase, EC 3.1.3.5
   dGMP + H2O → Deoxyguanosine + Phosphate  (cytosol)
   Genes: scya:EJ357_42125 or bana:BARAN1_0251 or bln:Blon_2163

57. Dgdp Phosphotransferase, EC 2.7.4.6
   ATP + dGDP ⇌ ADP + dGTP  (cytosol)
   Genes: ckp:ckrop_1362

58. 2'-Deoxyadenosine 5'-diphosphate:oxidized-thioredoxin, EC 1.17.4.1
   ADP + trdrd ⇌ dADP + H2O + trdox  (cytosol)
   Genes: mkr:MKOR_38700 or pal:PA0056 or ckp:ckrop_1411 or pzi:CWO85_01355 or oat:OAN307_c37770 or ckp:ckrop_1409 or ckp:ckrop_0016

59. Atp:Damp Phosphotransferase, EC 2.7.4.11, 2.7.4.3
   ATP + H+ + dAMP ⇌ ADP + dADP  (cytosol)
   Genes: ckp:ckrop_1789

60. P1,P4-Bis(5'-nucleosyl)-tetraphosphate nucleotidohydrolase, EC 3.6.1.17
   XppppX + H2O → XTP + H+ + XMP  (cytosol)
   Genes: tth:TT_C1859 or capr:EQM14_14620

61. XTP pyrophosphohydrolase, EC 3.6.1.-, 3.6.1.19, 3.6.1.66
   XTP + H2O → PPi + 2 H+ + XMP  (cytosol)
   Genes: cst:CLOST_0588 or cgy:CGLY_05115 or ckp:ckrop_1399

62. Bis(5'-Nucleosyl)-Tetraphosphatase (Asymmetrical), EC 3.6.1.17
   GppppG + H2O → GTP + H+ + GMP  (cytosol)
   Genes: tth:TT_C1859 or capr:EQM14_14620

63. 1-(5'-Phosphoribosyl)-5-Amino-4-Imidazolecarboxamide:Pyrophosphate Phosphoribosyltransferase, EC 2.4.2.7
   5-Amino-4-imidazolecarboxyamide + PRPP → AICAR + PPi + H+  (cytosol)
   Genes: syf:Synpcc7942_2454 or ckp:ckrop_1024

64. GTP diphosphohydrolase (diphosphate-forming), EC 3.6.1.19, 3.6.1.8
   H2O + GTP → PPi + 2 H+ + GMP  (cytosol)
   Genes: cst:CLOST_0588 or cgy:CGLY_05115 or ckp:ckrop_1399

65. ATP:IDP phosphotransferase, EC 2.7.4.6
   ATP + IDP ⇌ ADP + ITP  (cytosol)
   Genes: ckp:ckrop_1362

66. Inosine 5'-triphosphate pyrophosphohydrolase, EC 3.6.1.-, 3.6.1.19, 3.6.1.8
   H2O + ITP → PPi + 2 H+ + IMP  (cytosol)
   Genes: cst:CLOST_0588 or cgy:CGLY_05115 or ckp:ckrop_1399

67. ATP:ADP phosphatransferase
   →
   Genes: ckp:ckrop_1362 Closed in the default model.

68. Gdp Phosphotransferase, EC 2.7.4.6
   ATP + GDP ⇌ ADP + GTP  (cytosol)
   Genes: ckp:ckrop_1362

69. Atp:Didp Phosphotransferase, EC 2.7.4.6
   dIDP + ATP ⇌ dITP + ADP  (cytosol)
   Genes: ckp:ckrop_1362

70. 2'-Deoxyinosine-5'-triphosphate pyrophosphohydrolase, EC 3.6.1.-, 3.6.1.19
   dITP + H2O → dIMP + PPi + 2 H+  (cytosol)
   Genes: cst:CLOST_0588 or cgy:CGLY_05115 or ckp:ckrop_1399

71. Adenylokinase, EC 2.7.4.3
   ATP + AMP + H+ ⇌ 2 ADP  (cytosol)
   Genes: ckp:ckrop_1789

72. Glutamine Ribosylpyrophosphate 5-Phosphate Amidotransferase, EC 2.4.2.14
   H2O + L-Glutamine + PRPP → 5-Phosphoribosylamine + PPi + L-Glutamate + H+  (cytosol)
   Genes: ckp:ckrop_0384

73. Phosphoribosylglycinamide Synthetase, EC 6.3.4.13
   ATP + Glycine + 5-Phosphoribosylamine → ADP + Phosphate + H+ + GAR  (cytosol)
   Genes: ckp:ckrop_0365

74. Adp-Ribose Pyrophosphatase, EC 3.6.1.-, 3.6.1.13, 3.6.1.21
   ADPribose + H2O → AMP + 2 H+ + ribose-5-phosphate  (cytosol)
   Genes: dku:Desku_1218 or ssyi:EKG83_40780

75. 5-carboxyamino-1-(5-phospho-D-ribosyl)imidazole carboxymutase, EC 5.4.99.18
   5'-Phosphoribosyl-4-carboxy-5-aminoimidazole → 5-phosphoribosyl-5-carboxyaminoimidazole + H+  (cytosol)
   Genes: ckp:ckrop_1525

76. Phosphoribosylaminoimidazole-Succinocarboxamide Synthetase, EC 6.3.2.6
   ATP + L-Aspartate + 5'-Phosphoribosyl-4-carboxy-5-aminoimidazole → ADP + Phosphate + 2 H+ + SAICAR  (cytosol)
   Genes: ckp:ckrop_0369 or pra:PALO_01055

Subsystem: Purine metabolism